# RNA polymerase - Archaeoglobus profundus
KEGG pathway apo03020
Organism: Archaeoglobus profundus (Prokaryotes > Archaea > Methanobacteriota > Archaeoglobus)
The steps and any description are KEGG's general ones. This genome's genes are matched to them by orthology.
Class: Genetic Information Processing > Transcription

Genes
- Arcpr_0977: RNA polymerase Rpb2 domain 6 [K03044; EC 2.7.7.6]
- Arcpr_0976: RNA polymerase beta subunit [K03045; EC 2.7.7.6]
- Arcpr_0978: DNA-directed RNA polymerase subunit A' [K03041; EC 2.7.7.6]
- Arcpr_0979: DNA-directed RNA polymerase, subunit A'' [K03042; EC 2.7.7.6]
- Arcpr_1028: RNA polymerase insert [K03047; EC 2.7.7.6]
- Arcpr_0725: RNA polymerase dimerization [K03056; EC 2.7.7.6]
- Arcpr_0601: DNA-directed RNA polymerase [K03049; EC 2.7.7.6]
- Arcpr_1233: RNA polymerase Rpb4 [K03051; EC 2.7.7.6]
- Arcpr_0975: RNA polymerase Rpb5 [K03053; EC 2.7.7.6]
- Arcpr_0129: RNA polymerase Rpb6 [K03055; EC 2.7.7.6]
- Arcpr_0130: RNA polymerase, N/8 Kd subunit [K03058; EC 2.7.7.6]
- Arcpr_0526: RNA polymerase Rbp10 [K03059; EC 2.7.7.6]
